L-homocysteine biosynthesis in Marinobacter subterrani

Class: Amino-acid biosynthesis. Proteins placed by automatic annotation (unreviewed entries).

Sub-pathway: L-homocysteine from S-adenosyl-L-homocysteine
Step 1 of 1: adenosylhomocysteinase (EC 3.13.2.1). Genes: ahcY (Msub_12289, A0A0J7M577)
  S-adenosyl-L-homocysteine + H2O = L-homocysteine + adenosine [RHEA:21708]
